A KEGG organism pathway
Organism: Xiashengella succiniciproducens (Prokaryotes > Bacteria > Bacteroidota > Xiashengella)
Projected from a reference pathway through KEGG orthologs, so not all of it need apply to this organism.

[Reactions]
  Digalactosylceramide => Galactosylceramide. Digalactosylceramide + H2O <=> Galactosylceramide + D-Galactose (R04019, EC 3.2.1.22). Catalysed by alpha-galactosidase: M9189_11250.
  Lactosylceramide => Glucosylceramide. Lactosylceramide + H2O <=> Glucosylceramide + D-Galactose (R03355, EC 3.2.1.23). Catalysed by beta-galactosidase: M9189_01545, M9189_09005, M9189_09635.
  alpha-D-Galactosyl-(1->4)-beta-D-galactosyl-(1->4)-beta-D-glucosyl-(1<->1)-ceramide => Lactosylceramide. alpha-D-Galactosyl-(1->4)-beta-D-galactosyl-(1->4)-beta-D-glucosyl-(1<->1)-ceramide + H2O <=> D-Galactose + Lactosylceramide (R03618, EC 3.2.1.22). Catalysed by alpha-galactosidase: M9189_11250.

The pathway described above: Sphingolipid metabolism - Xiashengella succiniciproducens
KEGG pathway alkq00600
Class: Metabolism > Lipid metabolism
